One subsystem of EMBL GEMs Tamlana agarivorans JW 26, a genome-scale metabolic model of Tamlana agarivorans JW 26: 4 reactions and 3 genes.
The model file names no subsystems; reactions are grouped by the subsystem or pathway that their identifiers have in BiGG, VMH, KEGG or MetaCyc, so a group may be only a fragment of its pathway.

- DCMP + H+ + H2O <-> DUMP + Ammonium in the cytosol. DCMP deaminase (EC 3.5.4.12), encoded by WP_067144966.1.
- Cytidine + ITP -> CMP + H+ + IDP in the cytosol. ITP:cytidine 5'-phosphotransferase (EC 2.7.1.48), encoded by WP_067150401.1.
- H+ + IDP + Phosphoenolpyruvate -> ITP + Pyruvate in the cytosol. Pyruvate kinase(5) (EC 2.7.1.40), encoded by WP_067145224.1.
- ITP + Uridine -> H+ + IDP + UMP in the cytosol. Uridine kinase (ITP:Uridine) (EC 2.7.1.48), encoded by WP_067150401.1.

Genes: WP_067144966.1, WP_067150401.1, WP_067145224.1

Subsystem: Pyrimidine metabolism